Glycosaminoglycan biosynthesis - heparan sulfate / heparin - Diprion similis
KEGG pathway dsm00534
Organism: Diprion similis (Eukaryotes > Animals > Insects > Hymenoptera)
Projected from a reference pathway through KEGG orthologs, so not all of it need apply to this organism.
Class: Metabolism > Glycan biosynthesis and metabolism

## Glycosaminoglycan biosynthesis, linkage tetrasaccharide (module M00057, complete in this genome)
Step 1: [Protein]-L-serine => (Xyl)1 (Ser)1. UDP-D-xylose + [Protein]-L-serine <=> UDP + G00154 (R05925, EC 2.4.2.26). Catalysed by protein xylosyltransferase: oxt (124416346).
Step 2: (Xyl)1 (Ser)1 => (Gal)1 (Xyl)1 (Ser)1. UDP-D-galactose + G00154 <=> UDP + G00155 (R05926, EC 2.4.1.133). Catalysed by xylosylprotein 4-beta-galactosyltransferase: beta4GalT7 (124409310).
Step 3: (Gal)1 (Xyl)1 (Ser)1 => (Gal)2 (Xyl)1 (Ser)1. UDP-D-galactose + G00155 <=> UDP + G00156 (R05927, EC 2.4.1.134). Catalysed by galactosylxylosylprotein 3-beta-galactosyltransferase: beta3GalTII (124409973).
Step 4: (Gal)2 (Xyl)1 (Ser)1 => (Gal)2 (GlcA)1 (Xyl)1 (Ser)1. UDP-D-glucuronate + G00156 <=> UDP + G00157 (R05928, EC 2.4.1.135). Catalysed by galactosylgalactosylxylosylprotein 3-beta-glucuronosyltransferase 3: GlcAT-I (124413502).

## Glycosaminoglycan biosynthesis, heparan sulfate backbone (module M00059, complete in this genome)
Step 1: (Gal)2 (GlcA)1 (Xyl)1 (Ser)1 => (Gal)2 (GlcA)1 (GlcNAc)1 (Xyl)1 (Ser)1. UDP-N-acetyl-D-glucosamine + G00157 <=> UDP + G00162 (R05930, EC 2.4.1.223). Catalysed by alpha-1,4-N-acetylglucosaminyltransferase EXTL3: botv (124411164).
Step 2: (Gal)2 (GlcA)1 (GlcNAc)1 (Xyl)1 (Ser)1 => (Gal)2 (GlcA)2 (GlcNAc)1 (Xyl)1 (Ser)1. UDP-D-glucuronate + G00162 <=> UDP + G00163 (R05935, EC 2.4.1.225). Catalysed by glucuronyl/N-acetylglucosaminyl transferase EXT2: sotv (124408566).
Step 3: (Gal)2 (GlcA)2 (GlcNAc)1 (Xyl)1 (Ser)1 => (Gal)2 (GlcA)2 (GlcNAc)2 (Xyl)1 (Ser)1. UDP-N-acetyl-D-glucosamine + G00163 <=> UDP + G00164 (R05936, EC 2.4.1.224). Catalysed by alpha-1,4-N-acetylglucosaminyltransferase EXTL3: botv.

## Further reactions
- G00164 + UDP-D-glucuronate <=> G00165 + UDP (R10138, EC 2.4.1.225). Catalysed by glucuronyl/N-acetylglucosaminyl transferase EXT2: sotv.
- G00165 + UDP-N-acetyl-D-glucosamine <=> G13062 + UDP (R10139, EC 2.4.1.224). Catalysed by glucuronyl/N-acetylglucosaminyl transferase EXT2: sotv.

## Other genes on the map
- sfl (124416354): bifunctional heparan sulfate N-deacetylase/N-sulfotransferase [K02577; EC 3.5.1.-, 2.8.2.8]
- Hsepi (124404319): D-glucuronyl C5-epimerase [K01793; EC 5.1.3.17]
- Hs2st (124405826): heparin sulfate O-sulfotransferase isoform X1 [K02513; EC 2.8.2.-]
- Hs6st (124409702): heparan-sulfate 6-O-sulfotransferase 1 isoform X1 [K02514; EC 2.8.2.-]
- Hs3st-B (124416766): heparan sulfate glucosamine 3-O-sulfotransferase 6 [K07809; EC 2.8.2.30]

## Modules complete in this genome
- Glycosaminoglycan biosynthesis, linkage tetrasaccharide (M00057)
- Glycosaminoglycan biosynthesis, heparan sulfate backbone (M00059)
